L-leucine biosynthesis in Carboxydothermus hydrogenoformans Z-2901

Class: Amino-acid biosynthesis. Proteins placed by automatic annotation (unreviewed entries).

Sub-pathway: L-leucine from 3-methyl-2-oxobutanoate
Step 2 of 4: 3-isopropylmalate dehydratase (EC 4.2.1.33). Genes: leuD (CHY_1106, Q3AD32), leuC (CHY_1105, Q3AD33), leuD (CHY_0523, Q3AEQ3), leuC (CHY_0522, Q3AEQ4)
  (2R,3S)-3-isopropylmalate = (2S)-2-isopropylmalate [RHEA:32287]
Step 4 of 4: branched-chain-amino-acid transaminase (EC 2.6.1.42). Genes: ilvE (CHY_0515, Q3AER1)
  L-isoleucine + 2-oxoglutarate = (S)-3-methyl-2-oxopentanoate + L-glutamate [RHEA:24801]
  L-valine + 2-oxoglutarate = 3-methyl-2-oxobutanoate + L-glutamate [RHEA:24813]
  L-leucine + 2-oxoglutarate = 4-methyl-2-oxopentanoate + L-glutamate [RHEA:18321]
